Protein homeostasis > ubiquitin-proteasome system > N-degron pathways > Ac/N-degron pathway
Tarenaya hassleriana, MapMan bin assignment (PLAZA 5.0)

Identifier: 19.2.1.1
Parent bin: Protein homeostasis > ubiquitin-proteasome system > N-degron pathways
Child terms with annotated genes: Protein homeostasis > ubiquitin-proteasome system > N-degron pathways > Ac/N-degron pathway > Doa10 E3 ubiquitin ligase complex (6)

Protein homeostasis > ubiquitin-proteasome system > N-degron pathways > Ac/N-degron pathway > Doa10 E3 ubiquitin ligase complex (6):
THA.LOC104820301, THA.LOC104807837, THA.LOC104827264, THA.LOC104813967, THA.LOC104818887, THA.LOC104812276
